MapMan bin: Photosynthesis > photophosphorylation > chlororespiration > NADH dehydrogenase-like (NDH) complex > assembly and maintenance > assembly factor (CRR42)
Species: Trochodendron aralioides
Database: MapMan bin assignment (PLAZA 5.0)
Identifier: 1.1.8.1.6.9
Parent bin: Photosynthesis > photophosphorylation > chlororespiration > NADH dehydrogenase-like (NDH) complex > assembly and maintenance

Genes assigned to this bin (1):
- TAR623G0997
